A KEGG organism pathway
Organism: Runella rosea (Prokaryotes > Bacteria > Bacteroidota > Runella)
Genes are placed on KEGG's reference pathway by orthology. The organism may not use every step.

Interactions and regulation (reference wiring, genes placed by orthology)
- Key: -> activation, -| inhibition, => induced expression, =| repressed expression, --- binding, -+- dissociation, ..> indirect effect, -/- lost interaction, ... state change.
- DR864_09970 [MMAB] -> Cob(II)alamin (binding/association)
- Cobamide coenzyme -> DR864_25465 [MUT]/DR864_25475 [MUT]
- Cobamide coenzyme --- DR864_16825 [MMAA]
- DR864_16825 [MMAA] --- DR864_25465 [MUT]/DR864_25475 [MUT]

Genes
- DR864_09970: cob(I)yrinic acid a,c-diamide adenosyltransferase [K00798; EC 2.5.1.17]
- DR864_16825: methylmalonyl Co-A mutase-associated GTPase MeaB [K07588; EC 3.6.5.-]
- DR864_25465: methylmalonyl-CoA mutase [K01847; EC 5.4.99.2]
- DR864_25475: methylmalonyl-CoA mutase [K01847; EC 5.4.99.2]
- DR864_27475: methionine synthase [K00548; EC 2.1.1.13]

The pathway described above: Cobalamin transport and metabolism - Runella rosea
KEGG pathway run04980
Class: Organismal Systems > Digestive system
